A KEGG organism pathway
Organism: Phnomibacter ginsenosidimutans (Prokaryotes > Bacteria > Bacteroidota > Phnomibacter)
The steps and any description are KEGG's general ones. This genome's genes are matched to them by orthology.
Only part of this genome's gene assignments is listed here.

Reaction sequence 1
1. GDP-mannose => GDP-4-dehydro-6-deoxy-D-mannose. GDP-mannose <=> GDP-4-dehydro-6-deoxy-D-mannose + H2O (R00888, EC 4.2.1.47). Catalysed by GDPmannose 4,6-dehydratase: gmd (GLV81_01965).
2. GDP-4-dehydro-6-deoxy-D-mannose => GDP-L-fucose. GDP-L-fucose + NADP+ <=> GDP-4-dehydro-6-deoxy-D-mannose + NADPH + H+ (R05692, EC 1.1.1.271). Catalysed by GDP-L-fucose synthase: GLV81_01970.

Reaction sequence 2 (genes listed for only part of it)
1. D-Fructose 6-phosphate <=> D-Mannose 6-phosphate. D-Mannose 6-phosphate <=> D-Fructose 6-phosphate (R00772, EC 5.3.1.8). Catalysed by mannose-6-phosphate isomerase: GLV81_12610.
2. D-Mannose 6-phosphate <=> D-Mannose 1-phosphate (R01818, EC 5.4.2.8). Catalysed by phosphomannomutase: glmM (GLV81_11665).
3. D-Mannose 1-phosphate => GDP-mannose. Reaction R00885.

Further reactions
- D-Fructose => D-Fructose 6-phosphate. ATP + D-Fructose <=> ADP + D-Fructose 6-phosphate (R00760, EC 2.7.1.4). Catalysed by fructokinase: GLV81_01060.
- D-Fructose 6-phosphate => D-Fructose 1,6-bisphosphate. ATP + D-Fructose 6-phosphate <=> ADP + D-Fructose 1,6-bisphosphate (R00756, EC 2.7.1.11). Catalysed by 6-phosphofructokinase 1: pfkA (GLV81_07230); 6-phosphofructokinase 2: GLV81_18700.
- D-Fructose 1,6-bisphosphate => D-Fructose 6-phosphate. D-Fructose 1,6-bisphosphate + H2O <=> D-Fructose 6-phosphate + Orthophosphate (R00762, EC 3.1.3.11). Catalysed by fructose-1,6-bisphosphatase I: GLV81_10675.
- D-Fructose 1,6-bisphosphate <=> D-Glyceraldehyde 3-phosphate. D-Fructose 1,6-bisphosphate <=> Glycerone phosphate + D-Glyceraldehyde 3-phosphate (R01068, EC 4.1.2.13). Catalysed by fructose-bisphosphate aldolase, class II: fbaA (GLV81_05880).
- D-Glyceraldehyde 3-phosphate <=> Glycerone phosphate (R01015, EC 5.3.1.1). Catalysed by triosephosphate isomerase (TIM): GLV81_09045.
- D-Fructose 1-phosphate <=> Glycerone phosphate + D-Glyceraldehyde (R02568, EC 4.1.2.13). Catalysed by fructose-bisphosphate aldolase, class II: fbaA.
- L-Rhamnose <=> L-Rhamnulose (R02437, EC 5.3.1.14). Catalysed by L-rhamnose isomerase / sugar isomerase: GLV81_11530.
- alpha-D-Glucose <=> D-Fructose (R00878, EC 5.3.1.5). Catalysed by xylose isomerase: xylA (GLV81_12625).
- L-Fuculose 1-phosphate => (S)-Lactaldehyde + Glycerone phosphate. L-Fuculose 1-phosphate <=> Glycerone phosphate + (S)-Lactaldehyde (R02262, EC 4.1.2.17). Catalysed by L-fuculose-phosphate aldolase: GLV81_11520.
- D-Allose 6-phosphate <=> D-Allulose 6-phosphate (R09030, EC 5.3.1.6). Catalysed by ribose 5-phosphate isomerase B: rpiB (GLV81_17155).
- L-Fucono-1,5-lactone => L-Fuconate. L-Fucono-1,5-lactone + H2O <=> L-Fuconate (R10689, EC 3.1.1.120). Catalysed by L-fucono-1,5-lactonase: GLV81_12890, GLV81_12920.
- beta-L-Fucopyranose => L-Fucono-1,5-lactone. beta-L-Fucopyranose + NADP+ <=> L-Fucono-1,5-lactone + NADPH + H+ (R13105, EC 1.1.1.435). Catalysed by L-fucose dehydrogenase: GLV81_12915.
- D-Mannitol 1-phosphate <=> Mannitol. D-Mannitol 1-phosphate + H2O <=> Mannitol + Orthophosphate (R02167, EC 3.1.3.22). Catalysed by mannitol-1-/sugar-/sorbitol-6-/2-deoxyglucose-6-phosphatase: hxpB (GLV81_04385).

This pathway is Fructose and mannose metabolism - Phnomibacter ginsenosidimutans.
KEGG pathway fls00051
Class: Metabolism > Carbohydrate metabolism

Modules complete in this genome
- GDP-L-Fuc biosynthesis, GDP-Man => GDP-L-Fuc (M01016)
